Fatty acid degradation - Methanobacterium alkalithermotolerans
KEGG pathway meme00071
Organism: Methanobacterium alkalithermotolerans (Prokaryotes > Archaea > Methanobacteriota > Methanobacterium)
The steps and any description are KEGG's general ones. This genome's genes are matched to them by orthology.
Class: Metabolism > Lipid metabolism

[Reactions]
- 3-Oxohexanoyl-CoA <=> Butanoyl-CoA + Acetyl-CoA. Acetyl-CoA + Butanoyl-CoA <=> CoA + 3-Oxohexanoyl-CoA (R01177, EC 2.3.1.9). Catalysed by acetyl-CoA C-acetyltransferase: HYG87_03280.
- Acetoacetyl-CoA <=> Acetyl-CoA. 2 Acetyl-CoA <=> CoA + Acetoacetyl-CoA (R00238, EC 2.3.1.9). Catalysed by acetyl-CoA C-acetyltransferase: HYG87_03280.
- Hexadecanoic acid <=> Palmitoyl-CoA. ATP + Hexadecanoic acid + CoA <=> AMP + Palmitoyl-CoA + Diphosphate (R01280, EC 6.2.1.3). Catalysed by long-chain-fatty-acid---CoA ligase: HYG87_07295.

[Modules complete in this genome]
- beta-Oxidation, acyl-CoA synthesis (M00086)
